Organism: Vaccinium macrocarpon
Source: MapMan bin assignment (PLAZA 5.0)

Kinase (2):
vmacro01026, vmacro18376

Lysine (5):
vmacro02084, vmacro05805, vmacro20018, vmacro20115, vmacro21000

Bifunctional homoserine dehydrogenase and kinase (2):
vmacro06015, vmacro13124

Methionine (22):
vmacro01381 vmacro01998 vmacro01999 vmacro02118 vmacro02237 vmacro02241 vmacro04064 vmacro07557 vmacro08369 vmacro09527 vmacro11871 vmacro14905 vmacro15361 vmacro17127 vmacro17385 vmacro17994 vmacro18181 vmacro19822 vmacro22690 vmacro22693 vmacro23029 vmacro23188

Threonine (2):
vmacro17167, vmacro22220

Isoleucine (9):
vmacro16487, vmacro06402, vmacro19196, vmacro00507, vmacro09714, vmacro06268, vmacro12370, vmacro00506, vmacro00714

MapMan bin: Amino acid metabolism > biosynthesis > aspartate family > aspartate-derived amino acids
Identifier: 4.1.2.2
Parent bin: Amino acid metabolism > biosynthesis > aspartate family
Child terms with annotated genes: Amino acid metabolism > biosynthesis > aspartate family > aspartate-derived amino acids > aspartate kinase (2); Amino acid metabolism > biosynthesis > aspartate family > aspartate-derived amino acids > lysine (5); Amino acid metabolism > biosynthesis > aspartate family > aspartate-derived amino acids > bifunctional homoserine dehydrogenase and aspartate kinase (2); Amino acid metabolism > biosynthesis > aspartate family > aspartate-derived amino acids > methionine (22); Amino acid metabolism > biosynthesis > aspartate family > aspartate-derived amino acids > threonine (2); Amino acid metabolism > biosynthesis > aspartate family > aspartate-derived amino acids > isoleucine (9)
